Organism: Mobiluncus porci. Proteins placed by automatic annotation (unreviewed entries).

Sub-pathway: 1,4-dihydroxy-2-naphthoate from chorismate
Step 2 of 7: 2-succinyl-5-enolpyruvyl-6-hydroxy-3-cyclohexene-1-carboxylic-acid synthase (EC 2.2.1.9). Genes: menD (FYJ63_01875, A0A7K0K0Q5)
  isochorismate + 2-oxoglutarate + H(+) = 5-enolpyruvoyl-6-hydroxy-2-succinyl-cyclohex-3-ene-1-carboxylate + CO2 [RHEA:25593]
Step 6 of 7: 1,4-dihydroxy-2-naphthoyl-CoA synthase (EC 4.1.3.36). Genes: menB (FYJ63_01850, A0A7K0K1T6)
  2-succinylbenzoyl-CoA + H(+) = 1,4-dihydroxy-2-naphthoyl-CoA + H2O [RHEA:26562]

Pathway: 1,4-dihydroxy-2-naphthoate biosynthesis (quinol/quinone metabolism) in Mobiluncus porci.
